Organism: Oryza sativa Kitaake
Source: MapMan bin assignment (PLAZA 5.0)

Receptor protein kinase (3):
OsKitaake08g112233, OsKitaake07g216500, OsKitaake03g208900

MapMan bin: External stimuli response > pathogen > pattern-triggered immunity (PTI) network > nematode elicitor response
Identifier: 26.9.1.3
Parent bin: External stimuli response > pathogen > pattern-triggered immunity (PTI) network
Child terms with annotated genes: External stimuli response > pathogen > pattern-triggered immunity (PTI) network > nematode elicitor response > receptor protein kinase (NILR) (3)
